Glycolysis in Muricomes intestini

Class: Carbohydrate degradation. Proteins placed by automatic annotation (unreviewed entries).

Sub-pathway: D-glyceraldehyde 3-phosphate and glycerone phosphate from D-glucose
Step 2 of 4: glucose-6-phosphate isomerase (EC 5.3.1.9). Genes: pgi (EDD59_10830, A0A4R3K969), EDD59_10456 (A0A4V2USE6)
  alpha-D-glucose 6-phosphate = beta-D-fructose 6-phosphate [RHEA:11816]
Step 3 of 4: diphosphate--fructose-6-phosphate 1-phosphotransferase (EC 2.7.1.90). Genes: pfp (EDD59_103176, A0A4R3KF04), pfp (EDD59_111151, A0A4V2URR0)
  beta-D-fructose 6-phosphate + diphosphate = beta-D-fructose 1,6-bisphosphate + phosphate + H(+) [RHEA:13613]
Step 3 of 4: 6-phosphofructokinase (EC 2.7.1.11). Genes: pfkA (EDD59_11859, A0A4R3K3T7), pfkA (EDD59_102188, A0A4R3KH15)
  beta-D-fructose 6-phosphate + ATP = beta-D-fructose 1,6-bisphosphate + ADP + H(+) [RHEA:16109]

Sub-pathway: D-glyceraldehyde 3-phosphate from glycerone phosphate
Step 1 of 1: triose-phosphate isomerase (EC 5.3.1.1). Genes: tpiA (EDD59_107118, A0A4R3KAC1), tpiA (EDD59_104150, A0A4R3KDF3)
  D-glyceraldehyde 3-phosphate = dihydroxyacetone phosphate [RHEA:18585]

Sub-pathway: pyruvate from D-glyceraldehyde 3-phosphate
Step 2 of 5: phosphoglycerate kinase (EC 2.7.2.3). Genes: pgk (EDD59_107119, A0A4R3KA73)
  (2R)-3-phosphoglycerate + ATP = (2R)-3-phospho-glyceroyl phosphate + ADP [RHEA:14801]
Step 3 of 5: phosphoglycerate mutase (2,3-diphosphoglycerate-dependent) (EC 5.4.2.11); phosphoglycerate mutase (2,3-diphosphoglycerate-independent) (EC 5.4.2.12). Genes: gpmI (EDD59_107117, A0A4R3KA56), gpmA (EDD59_102237, A0A4R3KGC7)
  (2R)-2-phosphoglycerate = (2R)-3-phosphoglycerate [RHEA:15901]
Step 4 of 5: phosphopyruvate hydratase (EC 4.2.1.11). Genes: eno (EDD59_1466, A0A4V2UQY0), eno (EDD59_1058, A0A4V2US96)
  (2R)-2-phosphoglycerate = phosphoenolpyruvate + H2O [RHEA:10164]
Step 5 of 5: pyruvate kinase (EC 2.7.1.40). Genes: EDD59_104107 (A0A4R3KDB7), EDD59_107110 (A0A4V6NYW8)
  pyruvate + ATP = phosphoenolpyruvate + ADP + H(+) [RHEA:18157]

Not placed at a step:
Other members. Genes: EDD59_12252 (A0A4V2URB5)
